1,6-anhydro-N-acetylmuramate degradation in Paramesorhizobium salinisoli

Class: Amino-sugar metabolism. Proteins placed by automatic annotation (unreviewed entries).

Member: anhydro-N-acetylmuramic acid kinase (EC 2.7.1.170). Genes: anmK (DUT91_07305, A0A368K7V9)
  1,6-anhydro-N-acetyl-beta-muramate + ATP + H2O = N-acetyl-D-muramate 6-phosphate + ADP + H(+) [RHEA:24952]
